urea cycle

Organism: Triticum urartu
Source: WheataCyc enzyme list, placed on PMN pathways by enzyme name (computationally predicted pathway/genome database)

Identifier: PWY-4984
Synonyms: Krebs ornithine cycle; Krebs-Henseleit cycle
Pathway class: Nitrogen Compound Metabolism
Evidence in the reference record: computational

Summary (from the reference record of this pathway):
General background: L-arginine is an essential protein amino acid which is involved in a variety of vital cellular and developmental functions and is metabolized in several pathways, e.g. in the urea cycle (this pathway). Arginine contributes to the biosynthesis of polyamines (compare superpathway of polyamine biosynthesis), represents a storage and transport form of nitrogen and is a precursor for the formation of the signaling molecule nitric oxide (NO) (see citrulline-nitric oxide cycle) [PMID 13958361]. It has been shown that in plants arginine embodies the highest amount of free amino acid nitrogen which can reach up to 50% in developing seedlings [PMID 16666818]. In this cycle urea is formed from two amino groups stemming from arginine and ammonia. In comparison to ammonia urea is a rather nontoxic compound and may serve as storage compound for recyclable nitrogen. About the pathway: Most but not all enzymes involved in the urea cycle have been characterized in plants. While information about argininosuccinate synthase and carbamoyl phosphate synthase (ammonia) remains sparse the three residual enzymes, ornithine carbamoyltransferase, argininosuccinate lyase and arginase have been distinguished in Arabidopsis thaliana. The cDNA encoding for ornithine carbamoyltransferase (OTC) catalyzing the formation of citrulline has been identified from a T-DNA-tagged mutant [PMID 10561504] and the argininosuccinate lyase, the enzyme that reversibly converts argininosuccinate to arginine and fumarate has been partially purified from Arabidopsis [PMID 17651442]. The last step in the pathway the hydrolyzation of arginine to form ornithine under the liberation of urea is catalyzed by arginase. The enzymatic activity has bee confirmed by functional complementation of an arginase-deficient yeast mutant [PMID 7770544]. Arginase has been localized to mitochondria in soybean [PMID 10787060] which is also expected to be the case for other plants. Therefore arginine must enter the mitochondrion for further metabolization (e.g. arginase), and the resulting ornithine is exported from this organelle indicating the existence of amino acid transporters involved in the pathway. Recently mitochondrial transporters specific for arginine have been found and characterized in Arabidopsis supporting the current view of the pathway [PMID 16730327].

Reactions in order:
1. 2 ATP + hydrogen carbonate + ammonium => 2 ADP + phosphate + carbamoyl phosphate + 2 H+ (EC 6.3.4.16; RXN-13202)
   enzyme: ammonia-dependent carbamoyl-phosphate synthase, encoded by TuG1812G0500003950.01
2. L-ornithine + carbamoyl phosphate <=> H+ + L-citrulline + phosphate (EC 2.1.3.3; ORNCARBAMTRANSFER-RXN)
   enzyme: ornithine carbamoyltransferase, encoded by TuG1812G0600003016.01
   follows step 5
3. L-aspartate + L-citrulline + ATP => H+ + L-arginino-succinate + diphosphate + AMP (EC 6.3.4.5; ARGSUCCINSYN-RXN)
   enzyme: argininosuccinate synthase, encoded by TuG1812U0000092000.01, TuG1812G0100002868.01
4. L-arginino-succinate => L-arginine + fumarate (EC 4.3.2.1; ARGSUCCINLYA-RXN)
   enzyme: argininosuccinate lyase, encoded by TuG1812G0500003306.01, TuG1812G0400002222.01
5. H2O + L-arginine => urea + L-ornithine (EC 3.5.3.1; ARGINASE-RXN)
   no enzyme is linked to this step in the database

Genes (6): TuG1812G0500003950.01, TuG1812G0600003016.01, TuG1812U0000092000.01, TuG1812G0100002868.01, TuG1812G0500003306.01, TuG1812G0400002222.01
